Organism: Paenibacillus uliginis N3/975. Proteins placed by automatic annotation (unreviewed entries).

Sub-pathway: D-glyceraldehyde 3-phosphate and acetaldehyde from 2-deoxy-alpha-D-ribose 1-phosphate
Step 2 of 2: deoxyribose-phosphate aldolase (EC 4.1.2.4). Genes: deoC (SAMN05661091_0613, A0A1X7GI85)
  2-deoxy-D-ribose 5-phosphate = D-glyceraldehyde 3-phosphate + acetaldehyde [RHEA:12821]

Pathway: 2-deoxy-D-ribose 1-phosphate degradation (carbohydrate degradation) in Paenibacillus uliginis N3/975.
